A KEGG organism pathway
Organism: Bos mutus (wild yak) (Eukaryotes > Animals > Mammals > Artiodactyla)
Derived from the reference map by orthology, which does not show that the pathway is active here.

Reactions
* Thiamin monophosphate => Thiamine. Thiamin monophosphate + H2O <=> Thiamine + Orthophosphate (R02135, EC 3.1.3.1, 3.1.3.2). Catalysed by alkaline phosphatase: 102270764, ALPL (102271651), 102277190, 102279825, 102280102, 102280383; low molecular weight phosphotyrosine protein phosphatase: ACP1 (102270969).
* Thiamine => Thiamin diphosphate. ATP + Thiamine <=> AMP + Thiamin diphosphate (R00619, EC 2.7.6.2). Catalysed by thiamine pyrophosphokinase: TPK1 (102274394).
* Thiamin diphosphate => Thiamin monophosphate. Thiamin diphosphate + H2O <=> Thiamin monophosphate + Orthophosphate (R00615, EC 3.6.1.15). Catalysed by nucleoside-triphosphatase: NTPCR (102274649).
* Thiamin triphosphate => Thiamin diphosphate. Thiamin triphosphate + H2O <=> Thiamin diphosphate + Orthophosphate (R00618, EC 3.6.1.28). Catalysed by thiamine-triphosphatase: THTPA (102275290).
* Thiamin diphosphate => Thiamin triphosphate. Thiamin diphosphate + ADP <=> Thiamin triphosphate + AMP (R11319, EC 2.7.4.3). Catalysed by adenylate kinase: AK4 (102268360), AK2 (102271572), 102279008, AK7 (102279301), AK5 (102280126), AK8 (102280423), AK1 (102287105).
* [Enzyme]-cysteine + L-Cysteine => [Enzyme]-S-sulfanylcysteine. [Enzyme]-cysteine + L-Cysteine <=> [Enzyme]-S-sulfanylcysteine + L-Alanine (R07460, EC 2.8.1.7). Catalysed by cysteine desulfurase: NFS1 (102285543).

The pathway described above: Thiamine metabolism - Bos mutus (wild yak)
KEGG pathway bom00730
Class: Metabolism > Metabolism of cofactors and vitamins
